Organism: Kutzneria buriramensis. Proteins placed by automatic annotation (unreviewed entries).

Sub-pathway: L-kynurenine from L-tryptophan
Step 1 of 2: tryptophan 2,3-dioxygenase (EC 1.13.11.11). Genes: kynA (BCF44_102593, A0A3E0I6W9)
  L-tryptophan + O2 = N-formyl-L-kynurenine [RHEA:24536]

Pathway: L-tryptophan degradation via kynurenine pathway (amino-acid degradation) in Kutzneria buriramensis.
